# Aminoacyl-tRNA biosynthesis - Mycoplasmopsis canis PG 14
KEGG pathway mck00970
Organism: Mycoplasmopsis canis PG 14 (Prokaryotes > Bacteria > Mycoplasmatota > Mycoplasmopsis)
Genes are placed on KEGG's reference pathway by orthology. The organism may not use every step.
Class: Genetic Information Processing > Translation

[Reactions]
* L-Tyrosine => L-Tyrosyl-tRNA(Tyr). ATP + L-Tyrosine + tRNA(Tyr) <=> AMP + Diphosphate + L-Tyrosyl-tRNA(Tyr) (R02918, EC 6.1.1.1). Catalysed by tyrosyl-tRNA synthetase: AXW82_00080.
* L-Alanine => L-Alanyl-tRNA. ATP + L-Alanine + tRNA(Ala) <=> AMP + Diphosphate + L-Alanyl-tRNA (R03038, EC 6.1.1.7). Catalysed by alanyl-tRNA synthetase: AXW82_02960.
* L-Arginine => L-Arginyl-tRNA(Arg). ATP + L-Arginine + tRNA(Arg) <=> AMP + Diphosphate + L-Arginyl-tRNA(Arg) (R03646, EC 6.1.1.19). Catalysed by arginyl-tRNA synthetase: AXW82_01955.
* L-Asparagine => L-Asparaginyl-tRNA(Asn). ATP + L-Asparagine + tRNA(Asn) <=> AMP + Diphosphate + L-Asparaginyl-tRNA(Asn) (R03648, EC 6.1.1.22). Catalysed by asparaginyl-tRNA synthetase: AXW82_00355.
* L-Asparaginyl-tRNA(Asn) => L-Aspartyl-tRNA(Asn). L-Asparaginyl-tRNA(Asn) + L-Glutamate + Orthophosphate + ADP <=> L-Aspartyl-tRNA(Asn) + L-Glutamine + ATP + H2O (R04212, EC 6.3.5.6). Catalysed by aspartyl-tRNA(Asn)/glutamyl-tRNA(Gln) amidotransferase subunit A: AXW82_01725; aspartyl-tRNA(Asn)/glutamyl-tRNA(Gln) amidotransferase subunit B: AXW82_01720; aspartyl-tRNA(Asn)/glutamyl-tRNA(Gln) amidotransferase subunit C: AXW82_01730.
* L-Cysteine => L-Cysteinyl-tRNA(Cys). ATP + L-Cysteine + tRNA(Cys) <=> AMP + Diphosphate + L-Cysteinyl-tRNA(Cys) (R03650, EC 6.1.1.16). Catalysed by cysteinyl-tRNA synthetase: AXW82_01950.
* L-Glutamate => L-Glutamyl-tRNA(Gln). ATP + L-Glutamate + tRNA(Gln) <=> AMP + Diphosphate + L-Glutamyl-tRNA(Gln) (R03651, EC 6.1.1.24). Catalysed by nondiscriminating glutamyl-tRNA synthetase: AXW82_02845.
* Glutaminyl-tRNA => L-Glutamyl-tRNA(Gln). Glutaminyl-tRNA + L-Glutamate + Orthophosphate + ADP <=> L-Glutamyl-tRNA(Gln) + L-Glutamine + ATP + H2O (R03905, EC 6.3.5.7). Catalysed by aspartyl-tRNA(Asn)/glutamyl-tRNA(Gln) amidotransferase subunit A: AXW82_01725; aspartyl-tRNA(Asn)/glutamyl-tRNA(Gln) amidotransferase subunit B: AXW82_01720; aspartyl-tRNA(Asn)/glutamyl-tRNA(Gln) amidotransferase subunit C: AXW82_01730.
* Glycine => Glycyl-tRNA(Gly). ATP + Glycine + tRNA(Gly) <=> AMP + Diphosphate + Glycyl-tRNA(Gly) (R03654, EC 6.1.1.14). Catalysed by glycyl-tRNA synthetase: AXW82_00425.
* L-Histidine => L-Histidyl-tRNA(His). ATP + L-Histidine + tRNA(His) <=> AMP + Diphosphate + L-Histidyl-tRNA(His) (R03655, EC 6.1.1.21). Catalysed by histidyl-tRNA synthetase: AXW82_03025.
* L-Isoleucine => L-Isoleucyl-tRNA(Ile). ATP + L-Isoleucine + tRNA(Ile) <=> AMP + Diphosphate + L-Isoleucyl-tRNA(Ile) (R03656, EC 6.1.1.5). Catalysed by isoleucyl-tRNA synthetase: AXW82_01480.
* L-Leucine => L-Leucyl-tRNA. ATP + L-Leucine + tRNA(Leu) <=> AMP + Diphosphate + L-Leucyl-tRNA (R03657, EC 6.1.1.4). Catalysed by leucyl-tRNA synthetase: AXW82_00635.
* L-Lysine => L-Lysyl-tRNA. ATP + L-Lysine + tRNA(Lys) <=> AMP + Diphosphate + L-Lysyl-tRNA (R03658, EC 6.1.1.6). Catalysed by lysyl-tRNA synthetase, class II: AXW82_03390.
* L-Methionine => L-Methionyl-tRNA. ATP + L-Methionine + tRNA(Met) <=> AMP + Diphosphate + L-Methionyl-tRNA (R03659, EC 6.1.1.10). Catalysed by methionyl-tRNA synthetase: AXW82_01600.
* L-Methionyl-tRNA + 10-Formyltetrahydrofolate <=> Tetrahydrofolate + N-Formylmethionyl-tRNA (R03940, EC 2.1.2.9). Catalysed by methionyl-tRNA formyltransferase: AXW82_00525.
* L-Phenylalanine => L-Phenylalanyl-tRNA(Phe). ATP + L-Phenylalanine + tRNA(Phe) <=> AMP + Diphosphate + L-Phenylalanyl-tRNA(Phe) (R03660, EC 6.1.1.20). Catalysed by phenylalanyl-tRNA synthetase alpha chain: AXW82_00845; phenylalanyl-tRNA synthetase beta chain: AXW82_00835.
* L-Proline => L-Prolyl-tRNA(Pro). ATP + L-Proline + tRNA(Pro) <=> AMP + Diphosphate + L-Prolyl-tRNA(Pro) (R03661, EC 6.1.1.15). Catalysed by prolyl-tRNA synthetase: AXW82_02695.
* L-Serine => L-Seryl-tRNA(Ser). ATP + L-Serine + tRNA(Ser) <=> AMP + Diphosphate + L-Seryl-tRNA(Ser) (R03662, EC 6.1.1.11). Catalysed by seryl-tRNA synthetase: AXW82_03455.
* L-Threonine => L-Threonyl-tRNA(Thr). ATP + L-Threonine + tRNA(Thr) <=> AMP + Diphosphate + L-Threonyl-tRNA(Thr) (R03663, EC 6.1.1.3). Catalysed by threonyl-tRNA synthetase: AXW82_01025.
* L-Tryptophan => L-Tryptophanyl-tRNA(Trp). ATP + L-Tryptophan + tRNA(Trp) <=> AMP + Diphosphate + L-Tryptophanyl-tRNA(Trp) (R03664, EC 6.1.1.2). Catalysed by tryptophanyl-tRNA synthetase: AXW82_01030.
* L-Valine => L-Valyl-tRNA(Val). ATP + L-Valine + tRNA(Val) <=> AMP + Diphosphate + L-Valyl-tRNA(Val) (R03665, EC 6.1.1.9). Catalysed by valyl-tRNA synthetase: AXW82_00315.
* L-Aspartate => L-Aspartyl-tRNA(Asp). tRNA(Asp) + L-Aspartate + ATP <=> L-Aspartyl-tRNA(Asp) + Diphosphate + AMP (R05577, EC 6.1.1.12). Catalysed by aspartyl-tRNA synthetase: AXW82_03020.
* L-Glutamate => L-Glutamyl-tRNA(Glu). tRNA(Glu) + L-Glutamate + ATP <=> L-Glutamyl-tRNA(Glu) + Diphosphate + AMP (R05578, EC 6.1.1.24). Catalysed by nondiscriminating glutamyl-tRNA synthetase: AXW82_02845.
* L-Serine => L-Seryl-tRNA(Sec). ATP + L-Serine + tRNA(Sec) <=> AMP + Diphosphate + L-Seryl-tRNA(Sec) (R08218, EC 6.1.1.11). Catalysed by seryl-tRNA synthetase: AXW82_03455.

[Other genes on the map]
* AXW82_01515: tRNA-Ala [K14218]
* AXW82_00685: tRNA-Arg [K14219]
* AXW82_02970: tRNA-Arg [K14219]
* AXW82_01375: tRNA-Asn [K14220]
* AXW82_01490: tRNA-Asp [K14221]
* AXW82_00690: tRNA-Cys [K14222]
* AXW82_02700: tRNA-Gln [K14223]
* AXW82_01380: tRNA-Glu [K14224]
* AXW82_02205: tRNA-Gly [K14225]
* AXW82_00240: tRNA-His [K14226]
* AXW82_03100: tRNA-Ile [K14227]
* AXW82_00245: tRNA-Leu [K14228]
* AXW82_01395: tRNA-Leu [K14228]
* AXW82_01820: tRNA-Leu [K14228]
* AXW82_03090: tRNA-Leu [K14228]
* AXW82_02000: tRNA-Lys [K14229]
* AXW82_03095: tRNA-Lys [K14229]
* AXW82_01495: tRNA-Met [K14230]
* AXW82_01505: tRNA-Met [K14230]
* AXW82_01510: tRNA-Met [K14230]
* AXW82_01485: tRNA-Phe [K14231]
* AXW82_01520: tRNA-Pro [K14232]
* AXW82_00340: tRNA-Ser [K14233]
* AXW82_01500: tRNA-Ser [K14233]
* AXW82_01390: tRNA-Thr [K14234]
* AXW82_02005: tRNA-Thr [K14234]
* AXW82_03115: tRNA-Thr [K14234]
* AXW82_01225: tRNA-Trp [K14235]
* AXW82_02705: tRNA-Tyr [K14236]
* AXW82_01385: tRNA-Val [K14237]
* AXW82_02710: tRNA-Trp [K14238]
